L-proline degradation into L-glutamate in Prauserella rugosa

Class: Amino-acid degradation. Proteins placed by automatic annotation (unreviewed entries).

Sub-pathway: L-glutamate from L-proline
Step 1 of 2: proline dehydrogenase (EC 1.5.5.2). Genes: JD82_00348 (A0A660C4R4)
  L-proline + a quinone = (S)-1-pyrroline-5-carboxylate + a quinol + H(+) [RHEA:23784]
Step 2 of 2: L-glutamate gamma-semialdehyde dehydrogenase (EC 1.2.1.88). Genes: JD82_00349 (A0A660CC89), JD82_02357 (A0A660CHK1)
  L-glutamate 5-semialdehyde + NAD(+) + H2O = L-glutamate + NADH + 2 H(+) [RHEA:30235]
